S-adenosyl-L-methionine biosynthesis in Oryzisolibacter propanilivorax

Class: Amino-acid biosynthesis. Proteins placed by automatic annotation (unreviewed entries).

Sub-pathway: S-adenosyl-L-methionine from L-methionine
Step 1 of 1: methionine adenosyltransferase (EC 2.5.1.6). Genes: metK (SAMN05428957_11251, A0A1G9VEK1)
  L-methionine + ATP + H2O = S-adenosyl-L-methionine + phosphate + diphosphate [RHEA:21080]
